Terpenoid backbone biosynthesis - Marinibacterium sp. SX1
KEGG pathway masx00900
Organism: Marinibacterium sp. SX1 (Prokaryotes > Bacteria > Alphaproteobacteria > Marinibacterium)
Genes are placed on KEGG's reference pathway by orthology. The organism may not use every step.
Only part of this genome's gene assignments is listed here.
Class: Metabolism > Metabolism of terpenoids and polyketides

Terpenoids, also known as isoprenoids, are a large class of natural products consisting of isoprene (C5) units. There are two biosynthetic pathways, the mevalonate pathway and the non-mevalonate pathway or the MEP/DOXP pathway, for the terpenoid building blocks: isopentenyl diphosphate (IPP) and dimethylallyl diphosphate (DMAPP). The action of prenyltransferases then generates higher-order building blocks: geranyl diphosphate (GPP), farsenyl diphosphate (FPP), and geranylgeranyl diphosphate (GGPP), which are the precursors of monoterpenoids (C10), sesquiterpenoids (C15), and diterpenoids (C20), respectively. Condensation of these building blocks gives rise to the precursors of sterols (C30) and carotenoids (C40). The MEP/DOXP pathway is absent in higher animals and fungi, but in green plants the MEP/DOXP and mevalonate pathways co-exist in separate cellular compartments. The MEP/DOXP pathway, operating in the plastids, is responsible for the formation of essential oil monoterpenes and linalyl acetate, some sesquiterpenes, diterpenes, and carotenoids and phytol. The mevalonate pathway, operating in the cytosol, gives rise to triterpenes, sterols, and most sesquiterpenes.

Reactions:
  2-C-Methyl-D-erythritol 2,4-cyclodiphosphate => 1-Hydroxy-2-methyl-2-butenyl 4-diphosphate. 2-C-Methyl-D-erythritol 2,4-cyclodiphosphate + 2 Reduced ferredoxin <=> 1-Hydroxy-2-methyl-2-butenyl 4-diphosphate + H2O + 2 Oxidized ferredoxin (R08689, EC 1.17.7.1). Catalysed by (E)-4-hydroxy-3-methylbut-2-enyl-diphosphate synthase: ispG (ACK3BB_17200).
  2-C-Methyl-D-erythritol 2,4-cyclodiphosphate => 1-Hydroxy-2-methyl-2-butenyl 4-diphosphate. 1-Hydroxy-2-methyl-2-butenyl 4-diphosphate + H2O + Oxidized flavodoxin <=> 2-C-Methyl-D-erythritol 2,4-cyclodiphosphate + Reduced flavodoxin (R10859, EC 1.17.7.3). Catalysed by (E)-4-hydroxy-3-methylbut-2-enyl-diphosphate synthase: ispG.
